CG15923
Organism: Drosophila melanogaster

Ligands in cell-cell communication lists:
tctn (Tectonic): listed by FlyPhoneDB2; other; moderate rank; prediction